5-phospho-alpha-D-ribose 1-diphosphate biosynthesis in Saccharopolyspora phatthalungensis

Class: Metabolic intermediate biosynthesis. Proteins placed by automatic annotation (unreviewed entries).

Sub-pathway: 5-phospho-alpha-D-ribose 1-diphosphate from D-ribose 5-phosphate (route I)
Step 1 of 1: ribose-phosphate diphosphokinase (EC 2.7.6.1). Genes: prs (BJ970_001133, A0A840Q4G9)
  D-ribose 5-phosphate + ATP = 5-phospho-alpha-D-ribose 1-diphosphate + AMP + H(+) [RHEA:15609]
